Organism: Phainopepla nitens. Proteins placed by automatic annotation (unreviewed entries).

Sub-pathway: L-arginine from L-ornithine and carbamoyl phosphate
Step 2 of 3: argininosuccinate synthase (EC 6.3.4.5). Genes: Ass1_1 (PHANIT_R14507, A0A7L1UD56)
  L-citrulline + L-aspartate + ATP = 2-(N(omega)-L-arginino)succinate + AMP + diphosphate + H(+) [RHEA:10932]

Not placed at a step:
Other members. Genes: Ass1_0 (PHANIT_R15436, A0A7L1TPV3)

Pathway: L-arginine biosynthesis (amino-acid biosynthesis) in Phainopepla nitens.
